Ether lipid biosynthesis in Rhinopomastus cyanomelas

Class: Glycerolipid metabolism. Proteins placed by automatic annotation (unreviewed entries).

Member: alkylglycerone-phosphate synthase (EC 2.5.1.26). Genes: Agps_0 (RHICYA_R10308, A0A7L1MWY5), Agps_1 (RHICYA_R10309, A0A7L1MXQ0), Agps_2 (RHICYA_R10310, A0A7L1MYZ7)
  a long chain fatty alcohol + a 1-acylglycerone 3-phosphate = a 1-O-alkylglycerone 3-phosphate + a long-chain fatty acid + H(+) [RHEA:36171]
